Glycolysis / Gluconeogenesis in Rhizobium miluonense HAMBI 2971
Subsystem of EMBL GEMs Rhizobium miluonense HAMBI 2971, a genome-scale metabolic model of Rhizobium miluonense HAMBI 2971. It holds 21 reactions and 29 genes.
The model file names no subsystems; reactions are grouped by the subsystem or pathway that their identifiers have in BiGG, VMH, KEGG or MetaCyc, so a group may be only a fragment of its pathway.

1. Alcohol dehydrogenase (ethanol, NADP), EC 1.1.1.1, 1.1.1.184, 1.1.1.2
   Ethanol + NADP+ <-> Acetaldehyde + H+ + NADPH  (cytosol)
   Genes: WP_092844613.1 or WP_092855433.1

2. Enolase, EC 4.2.1.11
   D-Glycerate 2-phosphate <-> H2O + Phosphoenolpyruvate  (cytosol)
   Genes: WP_092845195.1

3. Pyruvate kinase, EC 2.7.1.40
   ADP + H+ + Phosphoenolpyruvate -> ATP + Pyruvate  (cytosol)
   Genes: WP_092850704.1 or WP_092851584.1

4. Pyruvate-ferredoxin oxidoreductase, EC 1.2.7.1, 1.2.7.11
   CoA + Pyruvate + 2 Oxidized ferredoxin -> Acetyl-CoA + CO2 + H+ + 2 Reduced ferredoxin  (cytosol)

5. Fructose-bisphosphate aldolase, EC 4.1.2.13
   D-Fructose 1,6-bisphosphate <-> Dihydroxyacetone phosphate + Glyceraldehyde 3-phosphate  (cytosol)
   Genes: WP_092851837.1

6. Triose-phosphate isomerase, EC 5.3.1.1
   Dihydroxyacetone phosphate <-> Glyceraldehyde 3-phosphate  (cytosol)
   Genes: WP_092843959.1 or WP_092850614.1 or WP_092851866.1 or WP_092853892.1

7. Glyceraldehyde-3-phosphate dehydrogenase, EC 1.2.1.59
   Glyceraldehyde 3-phosphate + NAD+ + Phosphate <-> 3-Phospho-D-glyceroyl phosphate + H+ + NADH  (cytosol)
   Genes: WP_092850606.1

8. Glyceraldehyde-3-phosphate dehydrogenase (NAD(P)+) (phosphorylating), EC 1.2.1.59
   3-Phospho-D-glyceroyl phosphate + H+ + NADPH -> Glyceraldehyde 3-phosphate + NADP+ + Phosphate  (cytosol)
   Genes: WP_092850606.1

9. Phosphoglycerate kinase, EC 2.7.2.3
   3-Phospho-D-glycerate + ATP <-> 3-Phospho-D-glyceroyl phosphate + ADP  (cytosol)
   Genes: WP_092850614.1

10. Fructose-bisphosphatase, EC 3.1.3.11
   D-Fructose 1,6-bisphosphate + H2O -> D-Fructose 6-phosphate + Phosphate  (cytosol)
   Genes: WP_092850023.1

11. Glucose-6-phosphate isomerase, EC 5.3.1.9
   D-Glucose 6-phosphate <-> D-Fructose 6-phosphate  (cytosol)
   Genes: WP_092843056.1

12. Glycine-cleavage complex, EC 1.8.1.4
   NAD+ + Dihydrolipolprotein -> H+ + NADH + Lipoylprotein  (cytosol)

13. Hexokinase (D-glucose:ATP), EC 2.7.1.2
   ATP + D-Glucose -> ADP + D-Glucose 6-phosphate + H+  (cytosol)
   Genes: WP_092843068.1 or WP_092843592.1 or WP_092844445.1 or WP_092847419.1 or WP_092854654.1

14. PEPCK re, EC 4.1.1.32
   GTP + Oxaloacetate -> CO2 + GDP + Phosphoenolpyruvate  (cytosol)
   Genes: WP_092846544.1

15. Phosphoglycerate mutase, EC 5.4.2.12
   D-Glycerate 2-phosphate <-> 3-Phospho-D-glycerate  (cytosol)
   Genes: WP_092843598.1 or WP_092847075.1 or WP_092849083.1

16. 1,4-alpha-glucan branching enzyme (glycogen -> bglycogen), EC 2.4.1.18
   Glycogen -> Branching glycogen  (cytosol)
   Genes: WP_092850112.1

17. Glycogen phosphorylase, EC 2.4.1.1
   Branching glycogen + Phosphate -> D-Glucose 1-phosphate  (cytosol)
   Genes: WP_092850106.1

18. Glucose-1-phosphate adenylyltransferase, EC 2.7.7.27
   ATP + D-Glucose 1-phosphate + H+ -> ADPglucose + Diphosphate  (cytosol)
   Genes: WP_092850114.1 or WP_092850814.1

19. Glycogen synthase (ADPGlc), EC 2.4.1.21
   ADPglucose -> ADP + Glycogen + H+  (cytosol)
   Genes: WP_092850116.1 or WP_092852397.1

20. Glycogen phosphorylase
   Glycogen + Phosphate -> D-Glucose 1-phosphate  (cytosol)
   Genes: WP_092850106.1

21. Glycogen debranching enzyme (bglycogen -> glycogen), EC 2.4.1.18
   Branching glycogen -> Glycogen  (cytosol)
   Genes: WP_092850121.1

Genes: WP_092844613.1, WP_092855433.1, WP_092845195.1, WP_092851837.1, WP_092850023.1, WP_092850606.1, WP_092850112.1, WP_092850106.1, WP_092850116.1, WP_092852397.1, WP_092850121.1, WP_092850114.1, WP_092850814.1, WP_092843068.1, WP_092843592.1, WP_092844445.1, WP_092847419.1, WP_092854654.1, WP_092846544.1, WP_092843056.1, WP_092850614.1, WP_092843598.1, WP_092847075.1, WP_092849083.1, WP_092850704.1, WP_092851584.1, WP_092843959.1, WP_092851866.1, WP_092853892.1